Lysine biosynthesis in Nostoc PCC 7120 FACHB-418

Genome GCF_000009705.1 (Cyanobacteriota); 11 of 12 orthologous groups present.

- MetL1, Aspartate kinase (COG0527; EC 2.7.2.4): PCC7120DELTA_RS19945 (WP_010997788.1, 606 aa)
  L-aspartate + ATP = 4-phospho-L-aspartate + ADP
- Asd, Aspartate-semialdehyde dehydrogenase (COG0136; EC 1.2.1.11): PCC7120DELTA_RS20125 (WP_010997824.1, 347 aa)
  L-aspartate 4-semialdehyde + phosphate + NADP(+) = 4-phospho-L-aspartate + NADPH + H(+)
- DapA, 4-hydroxy-tetrahydrodipicolinate synthase (COG0329; EC 4.3.3.7): PCC7120DELTA_RS20120 (WP_010997823.1, 294 aa)
  L-aspartate 4-semialdehyde + pyruvate = (2S,4S)-4-hydroxy-2,3,4,5-tetrahydrodipicolinate + H2O + H(+)
- DapB, 4-hydroxy-tetrahydrodipicolinate reductase (COG0289; EC 1.17.1.8): PCC7120DELTA_RS14535 (WP_010996698.1, 278 aa)
  (1) (S)-2,3,4,5-tetrahydrodipicolinate + NAD(+) + H2O = (2S,4S)-4-hydroxy-2,3,4,5-tetrahydrodipicolinate + NADH + H(+). (2) (S)-2,3,4,5-tetrahydrodipicolinate + NADP(+) + H2O = (2S,4S)-4-hydroxy-2,3,4,5-tetrahydrodipicolinate + NADPH + H(+)
- AbgB, N-acetyldiaminopimelate deacetylase (COG1473; EC 3.5.1.47): PCC7120DELTA_RS12350 (WP_044521242.1, 392 aa), PCC7120DELTA_RS26275 (WP_010999060.1, 405 aa)
  N-acetyl-(2S,6S)-2,6-diaminopimelate + H2O = (2S,6S)-2,6-diaminopimelate + acetate
- DapF, Diaminopimelate epimerase (COG0253; EC 5.1.1.7): PCC7120DELTA_RS12045 (WP_010996209.1, 279 aa), PCC7120DELTA_RS25815 (WP_010998969.1, 285 aa)
  (2S,6S)-2,6-diaminopimelate = meso-2,6-diaminopimelate
- LysA, Diaminopimelate decarboxylase (COG0019; EC 4.1.1.20): PCC7120DELTA_RS16745 (WP_010997148.1, 464 aa)
  meso-2,6-diaminopimelate + H(+) = L-lysine + CO2
- ARO8, 2-aminoadipate aminotransferase (COG1167; EC 2.6.1.39): PCC7120DELTA_RS25300 (WP_010998869.1, 490 aa)
  L-2-aminoadipate + 2-oxoglutarate = 2-oxoadipate + L-glutamate
- LysX, LysW-2-aminoadipate ligase (COG0189; EC 6.3.2.43): PCC7120DELTA_RS18260 (WP_010997454.1, 328 aa), PCC7120DELTA_RS20995 (WP_010998000.1, 324 aa), PCC7120DELTA_RS28455 (WP_010999571.1, 323 aa), PCC7120DELTA_RS28460 (WP_010999572.1, 326 aa)
  [amino-group carrier protein]-C-terminal-L-glutamate + L-2-aminoadipate + ATP = [amino-group carrier protein]-C-terminal-N-(1,4-dicarboxybutan-1-yl)-L-glutamine + ADP + phosphate + H(+)
- Lys2b, 2-aminoadipate reductase (COG3320; EC 1.2.1.31): PCC7120DELTA_RS14995 (WP_010996797.1, 1019 aa), PCC7120DELTA_RS28320 (WP_010999481.1, 506 aa)
  (1) (S)-2-amino-6-oxohexanoate + NADP(+) + H2O = L-2-aminoadipate + NADPH + 2 H(+). (2) (S)-2-amino-6-oxohexanoate + NAD(+) + H2O = L-2-aminoadipate + NADH + 2 H(+)
- Saccharopine reductase, EC 1.5.1.10 (COG1748): PCC7120DELTA_RS07550 (WP_044522791.1, 368 aa)
Not found in this genome: DapD (COG2171)
